Organism: Ceratocystis fimbriata CBS 114723. Proteins placed by automatic annotation (unreviewed entries).

Sub-pathway: AMP from adenine
Step 1 of 1: adenine phosphoribosyltransferase (EC 2.4.2.7). Genes: APT1 (CFIMG_006909RA, A0A2C5WUD0)
  AMP + diphosphate = 5-phospho-alpha-D-ribose 1-diphosphate + adenine [RHEA:16609]

Sub-pathway: AMP from adenosine
Step 1 of 1: adenosine kinase (EC 2.7.1.20). Genes: ADO1 (CFIMG_001818RA, A0A2C5X4W5)
  adenosine + ATP = AMP + ADP + H(+) [RHEA:20824]

Pathway: AMP biosynthesis via salvage pathway (purine metabolism) in Ceratocystis fimbriata CBS 114723.
